Rhodococcus_sp__Leaf225_SEED_model (roschlec/phdproject): Ascorbate and aldarate metabolism
Organism: Rhodococcus sp. Leaf225
6 reactions and 6 genes.
The model file names no subsystems; reactions are grouped by the subsystem or pathway that their identifiers have in BiGG, VMH, KEGG or MetaCyc, so a group may be only a fragment of its pathway.

1. L gulono 1 4 lactone oxygen 2 oxidoreductase, EC 1.1.3.8
   O2 + L-Gulonolactone => H2O2 + L-xylo-Hexulonolactone  (cytosol_0)
   Genes: fig|1736300.4.peg.1766

2. rxn00449, EC 1.1.3.8
   L-Ascorbate + H+ <=> L-xylo-Hexulonolactone  (cytosol_0)
   Genes: fig|1736300.4.peg.1766

3. galactarate hydro lyase 5 dehydro 4 deoxy D glucarate forming, EC 4.2.1.42
   D-Mucic acid => H2O + 5-Dehydro-4-deoxy-D-glucarate  (cytosol_0)
   Genes: fig|1736300.4.peg.3706

4. D-glucarate hydro-lyase, EC 4.2.1.40
   D-Glucarate => H2O + 2-Dehydro-3-deoxy-D-glucarate  (cytosol_0)
   Genes: fig|1736300.4.peg.1781 or fig|1736300.4.peg.1791

5. D-Glucarate hydro-lyase, EC 4.2.1.40
   D-Glucarate => H2O + 5-Dehydro-4-deoxy-D-glucarate  (cytosol_0)
   Genes: fig|1736300.4.peg.1781 or fig|1736300.4.peg.1791

6. 2-Dehydro-3-deoxy-L-arabinonate hydro-lyase, EC 4.2.1.141, 4.2.1.43
   2-Dehydro-3-deoxy-L-pentonate => H2O + 2,5-Dioxopentanoate  (cytosol_0)
   Genes: fig|1736300.4.peg.4202 or fig|1736300.4.peg.4198